Iron-sulfur cluster biosynthesis in Brumicola pallidula DSM 14239 = ACAM 615

Class: Cofactor biosynthesis. Proteins placed by automatic annotation (unreviewed entries).

Member: cysteine desulfurase (EC 2.8.1.7). Genes: iscS (GPAL_1022, K6YVA4)
  (sulfur carrier)-H + L-cysteine = (sulfur carrier)-SH + L-alanine [RHEA:43892]
